Glyoxylate and dicarboxylate metabolism in Wenxinia marina DSM 24838
Subsystem of EMBL GEMs Wenxinia marina DSM 24838, a genome-scale metabolic model of Wenxinia marina DSM 24838. It holds 3 reactions and 5 genes.
The model file names no subsystems; reactions are grouped by the subsystem or pathway that their identifiers have in BiGG, VMH, KEGG or MetaCyc, so a group may be only a fragment of its pathway.

1. Glycolate oxidase (GLYCTO1), EC 1.1.3.15
   Glycolate + O2 -> Glyoxylate + Hydrogen peroxide  (cytosol)
   Genes: WP_018302197.1 and WP_018302198.1 and WP_018302199.1

2. Glyoxylate oxidase (GLXO1)
   Glyoxylate + H2O + Nicotinamide adenine dinucleotide -> 2 H+ + Nicotinamide adenine dinucleotide - reduced + Oxalate  (cytosol)
   Genes: WP_018301820.1

3. Glycine oxidase (GLYO1), EC 1.4.3.19, 1.4.3.3
   Glycine + H2O + O2 -> Glyoxylate + Hydrogen peroxide + Ammonium  (cytosol)
   Genes: WP_018304331.1